# cGMP-PKG signaling pathway - Myotis myotis (greater mouse-eared bat)
KEGG pathway mmyo04022
Organism: Myotis myotis (greater mouse-eared bat) (Eukaryotes > Animals > Mammals > Chiroptera)
Genes are placed on KEGG's reference pathway by orthology. The organism may not use every step.
Class: Environmental Information Processing > Signal transduction

## Interactions and regulation (reference wiring, genes placed by orthology)
  AGTR1 group (AGTR1, EDNRA, EDNRB, ADRA1A, ADRA1B, ADRA1D, ADRA2A, ADRA2B, ADRA2C) activates GNAQ/GNA11 and GNA12/GNA13.
  AGTR1 group indirectly activates TRPC6.
  GNAQ/GNA11 activates PLCB2 group (PLCB2, PLCB1, PLCB4, PLCB3).
  PLCB2 group activates D-myo-Inositol 1,4,5-trisphosphate.
  D-myo-Inositol 1,4,5-trisphosphate activates ITPR1/ITPR2/ITPR3.
  GNA12/GNA13 indirectly activates RHOA/118664539 [RHOA].
  RHOA/118664539 [RHOA] activates ROCK1/ROCK2.
  ROCK1/ROCK2 inhibits PPP1CA group (PPP1CA, PPP1CB, PPP1CC, PPP1R12A, 118666814 [PPP1C]) by phosphorylation.
  PPP1CA group inhibits MYL9/118660682 [MYL9] by phosphorylation.
  PPP3CC group (PPP3CC, PPP3CB, PPP3CA, PPP3R2, PPP3R1) activates NFATC1 group (NFATC1, NFATC2, NFATC3, NFATC4) by dephosphorylation.
  NFATC1 group binds MEF2A group (MEF2A, MEF2C, MEF2D, 118658297 [MEF2B]) and the complex of GATA4 + SRF.
  NFATC1 group induces expression of MYH7/118679048 [MYH6_7], NPPB and TRPC6.
  Calcium cation activates CALM3 group (CALM3, CALML4, CALML6, CALM1, CALM2, 118658241 [CALM], 118664770 [CALM], 118665751 [CALM], 118672571 [CALM], 118677428 [CALM]).
  CALM3 group activates MYLK2 group (MYLK2, MYLK3, MYLK, MYLK4).
  MYLK2 group activates MYL9/118660682 [MYL9] by phosphorylation.
  NPPA activates NPR1.
  NPR1 activates 3',5'-Cyclic GMP.
  3',5'-Cyclic GMP activates PRKG1/PRKG2, CNGA1/CNGB1 and PDE2A.
  3',5'-Cyclic GMP inhibits PDE3A/PDE3B.
  PRKG1/PRKG2 activates SLC8A2/SLC8A3/SLC8A1, ATP1A2 group (ATP1A2, ATP1A1, ATP1A3, ATP1B4, ATP1B3, ATP1B2, ATP1B1, FXYD2, 118673235 [ATP1A]) and ATP2B1 group (ATP2B1, ATP2B3, ATP2B2, ATP2B4).
  PRKG1/PRKG2 indirectly activates PRKCE.
  PRKG1/PRKG2 activates KCNMA1 group (KCNMA1, KCNMB1, KCNMB2, KCNMB3, KCNMB4), RGS2, GTF2I, IRAG1, PLN, CREB1 group (CREB1, ATF2, ATF4, CREB3L3, CREB3L1, CREB3L2, CREB3, CREB3L4, CREB5, ATF6B, 118666845 [ATF4]), BAD, VASP, RAF1 and PPP1CA group by phosphorylation.
  PRKG1/PRKG2 inhibits TRPC6, CACNA1C group (CACNA1C, CACNA1D, CACNA1F, CACNA1S) and PLCB2 group by phosphorylation.
  RGS2 indirectly inhibits GNAQ/GNA11.
  KCNMA1 group inhibits CACNA1C group.
  IRAG1 inhibits ITPR1/ITPR2/ITPR3.
  PLN binds ATP2A1/ATP2A3/ATP2A2.
  PRKCE activates KCNJ8.
  RAF1 activates MAP2K1/MAP2K2 by phosphorylation.
  MAP2K1/MAP2K2 activates MAPK3/MAPK1 by phosphorylation.
  NPPB activates NPR1.
  NPPC activates NPR2.
  NPR2 activates 3',5'-Cyclic GMP.
  ADCY1 group (ADCY1, ADCY2, ADCY3, ADCY4, ADCY5, ADCY6, ADCY7, ADCY8, ADCY9) activates 3',5'-Cyclic AMP.
  Hydrogen peroxide indirectly activates PRKCE.
  PRKCE inhibits VDAC1 group (VDAC1, VDAC2, VDAC3, SLC25A4, SLC25A5, SLC25A6, SLC25A31, PPIF, 118650249 [SLC25A4S], 118652084 [SLC25A4S], 118665676 [SLC25A4S]).
  118659596 [INS]/118659608 [INS]/118659612 [INS] activates INSR.
  INSR activates IRS1/IRS2/IRS4.
  IRS1/IRS2/IRS4 activates PIK3CG/PIK3R5/PIK3R6.
  PIK3CG/PIK3R5/PIK3R6 activates AKT1/AKT2/AKT3.
  AKT1/AKT2/AKT3 activates NOS3 by phosphorylation.
  NOS3 activates Nitric oxide.
  Nitric oxide activates GUCY1A1 group (GUCY1A1, GUCY1A2, GUCY1B1, 118650478 [GUCY1B]).
  GUCY1A1 group activates 3',5'-Cyclic GMP.
  KNG1/118675748 [KNG]/118675750 [KNG] activates BDKRB2.
  BDKRB2 activates GNAI1 group (GNAI1, GNAI2, GNAI3, 118675794 [GNAI]).
  GNAI1 group activates PIK3CG/PIK3R5/PIK3R6.
  Adenosine activates ADORA1.
  ADORA1 activates GNAI1 group.
  OPRD1 activates GNAI1 group.
  ADRB1/ADRB2/ADRB3 activates GNAI1 group.
  GNAI1 group activates NOS3.

## Genes
  MYLK2 (118663442): myosin light chain kinase 2, skeletal/cardiac muscle [K00907; EC 2.7.11.18]
  MYLK3 (118674227): myosin light chain kinase 3 isoform X1 [K00907; EC 2.7.11.18]
  MYLK (118675928): myosin light chain kinase, smooth muscle isoform X1 [K00907; EC 2.7.11.18]
  MYLK4 (118677237): myosin light chain kinase family member 4 isoform X1 [K00907; EC 2.7.11.18]
  FXYD2 (118664255): sodium/potassium-transporting ATPase subunit gamma [K01538]
  ATP1A2 (118673132): sodium/potassium-transporting ATPase subunit alpha-2 [K01539; EC 7.2.2.13]
  118673235: sodium/potassium-transporting ATPase subunit alpha-4-like [K01539; EC 7.2.2.13]
  ATP1A1 (118673770): sodium/potassium-transporting ATPase subunit alpha-1 [K01539; EC 7.2.2.13]
  ATP1A3 (118674644): sodium/potassium-transporting ATPase subunit alpha-3 isoform X1 [K01539; EC 7.2.2.13]
  ATP1B4 (118653377): protein ATP1B4 [K01540]
  ATP1B3 (118668107): sodium\/potassium-transporting ATPase subunit beta-3 isoform X1 [K01540]
  ATP1B2 (118672304): sodium\/potassium-transporting ATPase subunit beta-2 [K01540]
  ATP1B1 (118673042): sodium\/potassium-transporting ATPase subunit beta-1 [K01540]
  BAD (118665363): bcl2-associated agonist of cell death [K02158]
  CALM3 (118652797): calmodulin-3 [K02183]
  CALML4 (118654466): calmodulin-like protein 4 isoform X1 [K02183]
  CALML6 (118655601): calmodulin-like protein 6 [K02183]
  118658241: neo-calmodulin-like [K02183]
  CALM1 (118659208): calmodulin-1 [K02183]
  118664770: calmodulin-like protein 5 [K02183]
  118665751: calmodulin-alpha-like isoform X1 [K02183]
  CALM2 (118669030): calmodulin-2 [K02183]
  118672571: LOW QUALITY PROTEIN: calmodulin-like protein 3 [K02183]
  118677428: calmodulin-like [K02183]
  GTF2I (118656046): general transcription factor II-I isoform X1 [K03121]
  118675748: LOW QUALITY PROTEIN: kininogen-1-like [K03898]
  118675750: kininogen-2-like [K03898]
  KNG1 (118676365): kininogen-1 [K03898]
  BDKRB2 (118660405): B2 bradykinin receptor [K03916]
  ADRA1A (118659059): adrenergic receptor alpha-1A [K04135]
  ADRA1B (118659091): adrenergic receptor alpha-1B [K04136]
  ADRA1D (118663656): adrenergic receptor alpha-1D [K04137]
  ADRA2A (118669746): adrenergic receptor alpha-2A [K04138]
  ADRA2B (118655236): adrenergic receptor alpha-2B [K04139]
  ADRA2C (118666073): adrenergic receptor alpha-2C [K04140]
  ADRB1 (118669728): beta-1 adrenergic receptor [K04141]
  ADRB2 (118657714): beta-2 adrenergic receptor [K04142]
  ADRB3 (118649813): beta-3 adrenergic receptor [K04143]
  AGTR1 (118677044): type-1 angiotensin II receptor [K04166]
  EDNRA (118658387): endothelin-1 receptor isoform X1 [K04197]
  EDNRB (118651235): endothelin receptor type B [K04198]
  OPRD1 (118677596): delta-type opioid receptor [K04213]
  ADORA1 (118653087): adenosine receptor A1 isoform X1 [K04265]
  GNA12 (118657873): guanine nucleotide-binding protein subunit alpha-12 isoform X1 [K04346]
  PPP3CC (118658346): serine/threonine-protein phosphatase 2B catalytic subunit gamma isoform isoform X1 [K04348; EC 3.1.3.16]
  PPP3CB (118670147): serine/threonine-protein phosphatase 2B catalytic subunit beta isoform isoform X1 [K04348; EC 3.1.3.16]
  PPP3CA (118671846): serine/threonine-protein phosphatase 2B catalytic subunit alpha isoform isoform X1 [K04348; EC 3.1.3.16]
  RAF1 (118668076): RAF proto-oncogene serine/threonine-protein kinase isoform X1 [K04366; EC 2.7.11.1]
  MAP2K1 (118654213): dual specificity mitogen-activated protein kinase kinase 1 isoform X1 [K04368; EC 2.7.12.2]
  MAP2K2 (118657986): dual specificity mitogen-activated protein kinase kinase 2 isoform X1 [K04369; EC 2.7.12.2]
  MAPK3 (118656605): mitogen-activated protein kinase 3 [K04371; EC 2.7.11.24]
  MAPK1 (118678650): mitogen-activated protein kinase 1 isoform X1 [K04371; EC 2.7.11.24]
  ATF4 (118649462): cyclic AMP-dependent transcription factor ATF-4 [K04374]
  118666845: cyclic AMP-dependent transcription factor ATF-4-like [K04374]
  SRF (118660132): serum response factor isoform X1 [K04378]
  NFATC1 (118663810): nuclear factor of activated T-cells, cytoplasmic 1 isoform X1 [K04446]
  ATF2 (118661230): cyclic AMP-dependent transcription factor ATF-2 isoform X1 [K04450]
  MEF2C (118655801): myocyte-specific enhancer factor 2C isoform X1 [K04454]
  AKT1 (118655031): RAC-alpha serine/threonine-protein kinase isoform X1 [K04456; EC 2.7.11.1]
  AKT2 (118674834): RAC-beta serine/threonine-protein kinase [K04456; EC 2.7.11.1]
  AKT3 (118678909): RAC-gamma serine/threonine-protein kinase isoform X1 [K04456; EC 2.7.11.1]
  118664539: transforming protein RhoA-like isoform X1 [K04513]
  RHOA (118668483): transforming protein RhoA [K04513]
  ROCK1 (118662528): rho-associated protein kinase 1 isoform X1 [K04514; EC 2.7.11.39]
  118659596: insulin [K04526]
  118659608: insulin [K04526]
  118659612: insulin [K04526]
  INSR (118659286): insulin receptor isoform X1 [K04527; EC 2.7.10.1]
  GNAI1 (118666051): guanine nucleotide-binding protein G(i) subunit alpha-1 isoform X1 [K04630]
  GNAI2 (118668456): guanine nucleotide-binding protein G(i) subunit alpha-2 [K04630]
  GNAI3 (118673502): guanine nucleotide-binding protein G(i) subunit alpha isoform X1 [K04630]
  118675794: guanine nucleotide-binding protein G(i) subunit alpha-like [K04630]
  GNAQ (118667437): guanine nucleotide-binding protein G(q) subunit alpha [K04634]
  GNA11 (118658361): guanine nucleotide-binding protein subunit alpha-11 [K04635]
  GNA13 (118671564): guanine nucleotide-binding protein subunit alpha-13 [K04639]
  CACNA1C (118652154): voltage-dependent L-type calcium channel subunit alpha-1C isoform X1 [K04850]
  CACNA1D (118667975): LOW QUALITY PROTEIN: voltage-dependent L-type calcium channel subunit alpha-1D [K04851]
  CACNA1F (118654729): voltage-dependent L-type calcium channel subunit alpha-1F isoform X1 [K04853]
  CACNA1S (118678862): voltage-dependent L-type calcium channel subunit alpha-1S isoform X1 [K04857]
  KCNMA1 (118670184): calcium-activated potassium channel subunit alpha-1 isoform X1 [K04936]
  KCNMB1 (118659104): potassium large conductance calcium-activated channel subfamily M beta member 1 [K04937]
  KCNMB2 (118676838): potassium large conductance calcium-activated channel subfamily M beta member 2 [K04938]
  KCNMB3 (118675767): potassium large conductance calcium-activated channel subfamily M beta member 3 [K04939]
  KCNMB4 (118651758): potassium large conductance calcium-activated channel subfamily M beta member 4 [K04941]
  CNGA1 (118651656): cyclic nucleotide gated channel alpha 1 [K04948]
  CNGB1 (118674778): cyclic nucleotide gated channel beta 1 [K04952]
  ITPR1 (118668410): inositol 1,4,5-trisphosphate receptor type 1 isoform X1 [K04958]
  ITPR2 (118652119): inositol 1,4,5-trisphosphate receptor type 2 isoform X1 [K04959]
  ITPR3 (118679657): inositol 1,4,5-trisphosphate receptor type 3 isoform X1 [K04960]
  TRPC6 (118664478): transient receptor potential cation channel subfamily C member 6 [K04969]
  KCNJ8 (118651828): potassium inwardly-rectifying channel subfamily J member 8 [K05001]
  SLC8A2 (118652823): solute carrier family 8 (sodium/calcium exchanger) [K05849]
  SLC8A3 (118657406): solute carrier family 8 (sodium/calcium exchanger) [K05849]
  SLC8A1 (118669067): solute carrier family 8 (sodium/calcium exchanger) [K05849]
  ATP2B1 (118650773): plasma membrane calcium-transporting ATPase 1 isoform X1 [K05850; EC 7.2.2.10]
  ATP2B3 (118654086): plasma membrane calcium-transporting ATPase 3 isoform X1 [K05850; EC 7.2.2.10]
  ATP2B2 (118668061): plasma membrane calcium-transporting ATPase 2 isoform X1 [K05850; EC 7.2.2.10]
  ATP2B4 (118672983): plasma membrane calcium-transporting ATPase 4 isoform X1 [K05850; EC 7.2.2.10]
  PLN (118659793): phospholamban [K05852]
  ATP2A1 (118652876): sarcoplasmic/endoplasmic reticulum calcium ATPase 1 isoform X1 [K05853; EC 7.2.2.10]
  ATP2A3 (118672007): sarcoplasmic/endoplasmic reticulum calcium ATPase 3 isoform X1 [K05853; EC 7.2.2.10]
  ATP2A2 (118678179): sarcoplasmic/endoplasmic reticulum calcium ATPase 2 [K05853; EC 7.2.2.10]
  PLCB2 (118649794): 1-phosphatidylinositol 4,5-bisphosphate phosphodiesterase beta-2 isoform X1 [K05858; EC 3.1.4.11]
  PLCB1 (118663015): 1-phosphatidylinositol 4,5-bisphosphate phosphodiesterase beta-1 isoform X1 [K05858; EC 3.1.4.11]
  PLCB4 (118663147): 1-phosphatidylinositol 4,5-bisphosphate phosphodiesterase beta-4 isoform X1 [K05858; EC 3.1.4.11]
  PLCB3 (118665361): 1-phosphatidylinositol 4,5-bisphosphate phosphodiesterase beta-3 [K05858; EC 3.1.4.11]
  VDAC1 (118658112): voltage-dependent anion-selective channel protein 1 [K05862]
  118650249: solute carrier family 25 (mitochondrial adenine nucleotide translocator), member 4/5/6/31 [K05863]
  SLC25A4 (118651243): ADP/ATP translocase 1 [K05863]
  118652084: solute carrier family 25 (mitochondrial adenine nucleotide translocator), member 4/5/6/31 [K05863]
  SLC25A5 (118654152): ADP/ATP translocase 2 [K05863]
  SLC25A6 (118657293): ADP/ATP translocase 3 [K05863]
  SLC25A31 (118659237): ADP/ATP translocase 4 [K05863]
  118665676: solute carrier family 25 (mitochondrial adenine nucleotide translocator), member 4/5/6/31 [K05863]
  CREB1 (118661646): cyclic AMP-responsive element-binding protein 1 isoform X1 [K05870]
  PPP3R2 (118667234): calcineurin subunit B type 2 [K06268]
  PPP3R1 (118668920): calcineurin subunit B type 1 isoform X1 [K06268]
  PPP1CA (118665223): serine/threonine-protein phosphatase PP1-alpha catalytic subunit [K06269; EC 3.1.3.16]
  118666814: serine/threonine-protein phosphatase PP1-gamma catalytic subunit A-like [K06269; EC 3.1.3.16]
  PPP1CB (118669147): serine/threonine-protein phosphatase PP1-beta catalytic subunit isoform X1 [K06269; EC 3.1.3.16]
  PPP1CC (118678222): serine/threonine-protein phosphatase PP1-gamma catalytic subunit [K06269; EC 3.1.3.16]
  PPP1R12A (118650077): protein phosphatase 1 regulatory subunit 12A isoform X1 [K06270]
  VASP (118674299): vasodilator-stimulated phosphoprotein isoform X1 [K06274]
  IRS2 (118651692): insulin receptor substrate 2 isoform X1 [K07187]
  PRKG1 (118670010): cGMP-dependent protein kinase 1 isoform X1 [K07376; EC 2.7.11.12]
  ADCY1 (118665883): adenylate cyclase type 1 [K08041; EC 4.6.1.1]
  ADCY2 (118656192): adenylate cyclase type 2 isoform X1 [K08042; EC 4.6.1.1]
  ADCY3 (118669221): adenylate cyclase type 3 isoform X1 [K08043; EC 4.6.1.1]
  ADCY4 (118678616): adenylate cyclase type 4 isoform X1 [K08044; EC 4.6.1.1]
  ADCY5 (118676734): adenylate cyclase type 5 isoform X1 [K08045; EC 4.6.1.1]
  ADCY6 (118650262): adenylate cyclase type 6 isoform X1 [K08046; EC 4.6.1.1]
  ADCY7 (118674005): adenylate cyclase type 7 isoform X1 [K08047; EC 4.6.1.1]
  ADCY8 (118670715): adenylate cyclase type 8 isoform X1 [K08048; EC 4.6.1.1]
  ADCY9 (118656939): adenylate cyclase type 9 isoform X1 [K08049; EC 4.6.1.1]
  CREB5 (118666077): cyclic AMP-responsive element-binding protein 5 isoform X1 [K09047]
  CREB3L3 (118658839): cyclic AMP-responsive element-binding protein 3-like protein 3 isoform X1 [K09048]
  CREB3L1 (118665089): cyclic AMP-responsive element-binding protein 3-like protein 1 [K09048]
  CREB3L2 (118666355): cyclic AMP-responsive element-binding protein 3-like protein 2 [K09048]
  CREB3 (118667339): cyclic AMP-responsive element-binding protein 3 isoform X1 [K09048]
  CREB3L4 (118673054): cyclic AMP-responsive element-binding protein 3-like protein 4 [K09048]
  ATF6B (118679616): cyclic AMP-dependent transcription factor ATF-6 beta [K09049]
  GATA4 (118659238): transcription factor GATA-4 isoform X1 [K09183]
  MEF2A (118679185): myocyte-specific enhancer factor 2A isoform X1 [K09260]
  118658297: myocyte-specific enhancer factor 2B-like [K09261]
  MEF2D (118672811): myocyte-specific enhancer factor 2D isoform X1 [K09262]
  PPIF (118670193): peptidyl-prolyl cis-trans isomerase F, mitochondrial [K09565; EC 5.2.1.8]
  GUCY1A1 (118658830): guanylate cyclase soluble subunit alpha-1 [K12318; EC 4.6.1.2]
  GUCY1A2 (118664399): guanylate cyclase soluble subunit alpha-2 [K12318; EC 4.6.1.2]
  118650478: guanylate cyclase soluble subunit beta-2-like [K12319; EC 4.6.1.2]
  GUCY1B1 (118658695): guanylate cyclase soluble subunit beta-1 isoform X1 [K12319; EC 4.6.1.2]
  NPR1 (118673296): atrial natriuretic peptide receptor 1 isoform X1 [K12323; EC 4.6.1.2]
  NPR2 (118667331): atrial natriuretic peptide receptor 2 isoform X1 [K12324; EC 4.6.1.2]
  NPPA (118676554): natriuretic peptides A [K12334]
  NPPB (118677236): natriuretic peptide B [K12335]
  NPPC (118662173): C-type natriuretic peptide [K12336]
  IRAG1 (118664826): inositol 1,4,5-triphosphate receptor-associated 1 [K12337]
  118660682: myosin regulatory light polypeptide 9-like [K12755]
  MYL9 (118663386): myosin regulatory light polypeptide 9 [K12755]
  NOS3 (118679429): nitric oxide synthase, endothelial [K13242; EC 1.14.13.39]
  PDE3B (118664861): cGMP-inhibited 3',5'-cyclic phosphodiesterase B isoform X1 [K13296; EC 3.1.4.17]
  PDE5A (118658842): cGMP-specific 3',5'-cyclic phosphodiesterase isoform X1 [K13762; EC 3.1.4.35]
  VDAC2 (118670177): voltage-dependent anion-selective channel protein 2 isoform X1 [K15040]
  VDAC3 (118650915): voltage-dependent anion-selective channel protein 3 isoform X1 [K15041]
  IRS1 (118661524): insulin receptor substrate 1 [K16172]
  NFATC2 (118663102): nuclear factor of activated T-cells, cytoplasmic 2 isoform X1 [K17332]
  NFATC3 (118674263): nuclear factor of activated T-cells, cytoplasmic 3 isoform X1 [K17333]
  NFATC4 (118678581): nuclear factor of activated T-cells, cytoplasmic 4 [K17334]
  ROCK2 (118669273): rho-associated protein kinase 2 isoform X1 [K17388; EC 2.7.11.39]
  IRS4 (118654640): insulin receptor substrate 4 [K17446]
  118679048: myosin-6 [K17751]
  MYH7 (118679049): myosin-7 [K17751]
  PRKCE (118669039): protein kinase C epsilon type isoform X1 [K18050; EC 2.7.11.13]
  RGS2 (118678893): regulator of G-protein signaling 2 [K18154]
  PDE2A (118664684): cGMP-dependent 3',5'-cyclic phosphodiesterase isoform X1 [K18283; EC 3.1.4.17]
  PDE3A (118650148): cGMP-inhibited 3',5'-cyclic phosphodiesterase A [K19021; EC 3.1.4.17]
  PRKG2 (118670506): cGMP-dependent protein kinase 2 [K19477; EC 2.7.11.12]
  PIK3CG (118666001): phosphatidylinositol 4,5-bisphosphate 3-kinase catalytic subunit gamma isoform isoform X1 [K21289; EC 2.7.1.153]
  PIK3R5 (118672132): phosphoinositide 3-kinase regulatory subunit 5 isoform X1 [K21290]
  PIK3R6 (118672231): phosphoinositide 3-kinase regulatory subunit 6 [K21290]
